L-tryptophan biosynthesis in Camelimonas lactis

Class: Amino-acid biosynthesis. Proteins placed by automatic annotation (unreviewed entries).

Sub-pathway: L-tryptophan from chorismate
Step 1 of 5: anthranilate synthase (EC 4.1.3.27). Genes: trpE (EV666_102162, A0A4R2GWL8)
  chorismate + L-glutamine = anthranilate + pyruvate + L-glutamate + H(+) [RHEA:21732]
Step 2 of 5: anthranilate phosphoribosyltransferase (EC 2.4.2.18). Genes: trpD (EV666_102164, A0A4R2GWH4)
  N-(5-phospho-beta-D-ribosyl)anthranilate + diphosphate = 5-phospho-alpha-D-ribose 1-diphosphate + anthranilate [RHEA:11768]
Step 3 of 5: phosphoribosylanthranilate isomerase (EC 5.3.1.24). Genes: trpF (EV666_11526, A0A4V2RWU0)
  N-(5-phospho-beta-D-ribosyl)anthranilate = 1-(2-carboxyphenylamino)-1-deoxy-D-ribulose 5-phosphate [RHEA:21540]
Step 4 of 5: indole-3-glycerol-phosphate synthase (EC 4.1.1.48). Genes: trpC (EV666_102165, A0A4V2RXR5)
  1-(2-carboxyphenylamino)-1-deoxy-D-ribulose 5-phosphate + H(+) = (1S,2R)-1-C-(indol-3-yl)glycerol 3-phosphate + CO2 + H2O [RHEA:23476]
Step 5 of 5: tryptophan synthase (EC 4.2.1.20). Genes: trpB (EV666_11525, A0A4R2GMJ2), trpA (EV666_11524, A0A4R2GNI2)
  (1S,2R)-1-C-(indol-3-yl)glycerol 3-phosphate + L-serine = D-glyceraldehyde 3-phosphate + L-tryptophan + H2O [RHEA:10532]
